# Olfactory transduction - Peromyscus maniculatus bairdii (prairie deer mouse)
KEGG pathway pmav04740
Organism: Peromyscus maniculatus bairdii (prairie deer mouse) (Eukaryotes > Animals > Mammals > Rodents)
Derived from the reference map by orthology, which does not show that the pathway is active here.
Only part of this genome's gene assignments is listed here.
Class: Organismal Systems > Sensory system

Within the compact cilia of the olfactory receptor neurons (ORNs) a cascade of enzymatic activity transduces the binding of an odorant molecule to a receptor into an electrical signal that can be transmitted to the brain. Odorant molecules bind to a receptor protein (R) coupled to an olfactory specific Gs-protein (G) and activate a type III adenylyl cyclase (AC), increasing intracellular cAMP levels. cAMP targets an olfactory-specific cyclic-nucleotide gated ion channel (CNG), allowing cations, particularly Na and Ca, to flow down their electrochemical gradients into the cell, depolarizing the ORN. Furthermore, the Ca entering the cell is able to activate a Ca-activated Cl channel, which would allow Cl to flow out of the cell, thus further increasing the depolarization. Elevated intracellular Ca causes adaptation by at least two different molecular steps: inhibition of the activity of adenylyl cyclase via CAMKII-dependent phosphorylation and down-regulation of the affinity of the CNG channel to cAMP.

[Interactions and regulation (reference wiring, genes placed by orthology)]
* 102904599 [OLFR] activates Gnal/Gnb1/Gng7.
* Gnal/Gnb1/Gng7 activates Adcy3.
* Adcy3 activates 3',5'-Cyclic AMP.
* 3',5'-Cyclic AMP activates Cnga2.
* Gucy2d/102906219 [GUCY2D_E] activates 3',5'-Cyclic GMP.
* 3',5'-Cyclic GMP activates Prkg1/Prkg2 and Cnga3.
* Grk2/Grk3 inhibits 102904599 [OLFR] by phosphorylation.
* 3',5'-Cyclic AMP activates Prkaca/Prkacb.
* Prkaca/Prkacb inhibits 102904599 [OLFR] by phosphorylation.
* Arrb1/Arrb2 inhibits 102904599 [OLFR] by phosphorylation.
* Rgs2 inhibits Adcy3.
* 3',5'-Cyclic GMP activates Pde2a.
* Calcium cation activates Calm3 group (Calm3, Calm1, Calm2, Calml4, 102911961 [CALM], 102913850 [CALM]) by binding.
* Calm3 group inhibits Cnga2.
* Calm3 group activates Camk2a group (Camk2a, Camk2d, Camk2b, Camk2g) and Pde1a/Pde1b/Pde1c.
* Camk2a group inhibits Adcy3 by phosphorylation.

[Genes]
* Grk2 (102913819): (RefSeq) beta-adrenergic receptor kinase 1 [K00910; EC 2.7.11.15]
* Grk3 (102921348): (RefSeq) G protein-coupled receptor kinase 3 [K00910; EC 2.7.11.15]
* Calm3 (102902744): (RefSeq) calmodulin-3 [K02183]
* Calm1 (102911036): (RefSeq) calmodulin-1 [K02183]
* 102911961: calmodulin-like protein 3 [K02183]
* 102913850: uncharacterized protein LOC102913850 [K02183]
* Calm2 (102921473): (RefSeq) calmodulin-2 isoform X3 [K02183]
* Calml4 (102928178): (RefSeq) calmodulin-like protein 4 isoform X2 [K02183]
* 102904599: olfactory receptor 56A3 [K04257]
* Prkaca (102906259): (RefSeq) cAMP-dependent protein kinase catalytic subunit alpha isoform X1 [K04345; EC 2.7.11.11]
* Prkacb (102911827): (RefSeq) cAMP-dependent protein kinase catalytic subunit beta isoform X1 [K04345; EC 2.7.11.11]
* Arrb1 (102910574): beta-arrestin [K04439]
* Arrb2 (102914912): beta-arrestin [K04439]
* Camk2a (102913726): (RefSeq) calcium\/calmodulin-dependent protein kinase type II subunit alpha isoform X1 [K04515; EC 2.7.11.17]
* Camk2d (102914572): (RefSeq) calcium\/calmodulin-dependent protein kinase type II subunit delta isoform X2 [K04515; EC 2.7.11.17]
* Camk2b (102927777): (RefSeq) calcium\/calmodulin-dependent protein kinase type II subunit beta isoform X1 [K04515; EC 2.7.11.17]
* Camk2g (102928335): (RefSeq) calcium\/calmodulin-dependent protein kinase type II subunit gamma isoform X33 [K04515; EC 2.7.11.17]
* Gnb1 (102902852): guanine nucleotide-binding protein G(I)/G(S)/G(T) subunit beta-1 [K04536]
* Gng7 (102920097): guanine nucleotide-binding protein G(I)/G(S)/G(O) subunit gamma-7 [K04543]
* Gnal (102906445): guanine nucleotide-binding protein G(olf) subunit alpha [K04633]
* Cnga2 (102907772): cyclic nucleotide gated channel alpha 2 [K04949]
* Cnga3 (102906305): cyclic nucleotide gated channel alpha 3 [K04950]
* Slc8a3 (102905844): solute carrier family 8 (sodium/calcium exchanger) [K05849]
* Slc8a1 (102906238): solute carrier family 8 (sodium/calcium exchanger) [K05849]
* Slc8a2 (102922110): solute carrier family 8 (sodium/calcium exchanger) [K05849]
* Prkg1 (102916699): (RefSeq) cGMP-dependent protein kinase 1 isoform X1 [K07376; EC 2.7.11.12]
* Adcy3 (102929035): adenylate cyclase 3 [K08043; EC 4.6.1.1]
* 102906219: guanylate cyclase D [K12321; EC 4.6.1.2]
* Gucy2d (102926775): (RefSeq) retinal guanylyl cyclase 1 [K12321; EC 4.6.1.2]
* Slc24a4 (102903041): solute carrier family 24 (sodium/potassium/calcium exchanger), member 4 [K13752]
* Pde1a (102917935): calcium/calmodulin-dependent 3',5'-cyclic nucleotide phosphodiesterase [K13755; EC 3.1.4.17]
* Pde1b (102924325): calcium/calmodulin-dependent 3',5'-cyclic nucleotide phosphodiesterase [K13755; EC 3.1.4.17]
* Pde1c (102927108): calcium/calmodulin-dependent 3',5'-cyclic nucleotide phosphodiesterase [K13755; EC 3.1.4.17]
* Rgs2 (102928292): regulator of G-protein signaling 2 [K18154]
* Pde2a (102916095): cGMP-dependent 3',5'-cyclic phosphodiesterase [K18283; EC 3.1.4.17]
* Prkg2 (102905766): (RefSeq) cGMP-dependent protein kinase 2 isoform X1 [K19477; EC 2.7.11.12]
